Cell wall organisation > pectin > modification and degradation > pectin lyase
Quercus lobata, MapMan bin assignment (PLAZA 5.0)

Identifier: 21.3.5.3
Parent bin: Cell wall organisation > pectin > modification and degradation

Genes assigned to this bin (1):
- LOC115983994 (exopolygalacturonase-like)
